A KEGG organism pathway
Organism: Komagataeibacter europaeus (Prokaryotes > Bacteria > Alphaproteobacteria > Komagataeibacter)
Genes are placed on KEGG's reference pathway by orthology. The organism may not use every step.
Only part of this genome's gene assignments is listed here.

Reactions:
  L-Aspartate => 4-Phospho-L-aspartate. ATP + L-Aspartate <=> ADP + 4-Phospho-L-aspartate (R00480, EC 2.7.2.4). Catalysed by aspartate kinase: lysC (S101446_00956).
  Sulfate => Adenylyl sulfate. ATP + Sulfate <=> Diphosphate + Adenylyl sulfate (R00529, EC 2.7.7.4). Catalysed by bifunctional enzyme CysN/CysC: S101446_01006; sulfate adenylyltransferase subunit 2: cysD (S101446_01005).
  Pyruvate + L-Aspartate 4-semialdehyde => (2S,4S)-4-Hydroxy-2,3,4,5-tetrahydrodipicolinate. L-Aspartate 4-semialdehyde + Pyruvate <=> (2S,4S)-4-Hydroxy-2,3,4,5-tetrahydrodipicolinate + H2O (R10147, EC 4.3.3.7). Catalysed by 4-hydroxy-tetrahydrodipicolinate synthase: dapA (S101446_00928).
  (2S,4S)-4-Hydroxy-2,3,4,5-tetrahydrodipicolinate => 2,3,4,5-Tetrahydrodipicolinate. 2,3,4,5-Tetrahydrodipicolinate + NAD+ + H2O <=> (2S,4S)-4-Hydroxy-2,3,4,5-tetrahydrodipicolinate + NADH + H+ (R04198, EC 1.17.1.8). Catalysed by 4-hydroxy-tetrahydrodipicolinate reductase: dapB (S101446_02335).
  (2S,4S)-4-Hydroxy-2,3,4,5-tetrahydrodipicolinate => 2,3,4,5-Tetrahydrodipicolinate. 2,3,4,5-Tetrahydrodipicolinate + NADP+ + H2O <=> (2S,4S)-4-Hydroxy-2,3,4,5-tetrahydrodipicolinate + NADPH + H+ (R04199, EC 1.17.1.8). Catalysed by 4-hydroxy-tetrahydrodipicolinate reductase: dapB.

Other genes on the map:
  S101446_02453: Aspartate-semialdehyde dehydrogenase [K00133; EC 1.2.1.11]

Name of this pathway: Monobactam biosynthesis - Komagataeibacter europaeus
KEGG pathway keu00261
Class: Metabolism > Biosynthesis of other secondary metabolites
